Pathway: Non-homologous end-joining - Cellulosimicrobium cellulans
KEGG pathway cceu03450
Organism: Cellulosimicrobium cellulans (Prokaryotes > Bacteria > Actinomycetota > Cellulosimicrobium)
Projected from a reference pathway through KEGG orthologs, so not all of it need apply to this organism.
Class: Genetic Information Processing > Replication and repair

Genes
* CBR64_00515: Ku protein [K10979]
* CBR64_00560: ATP-dependent DNA ligase [K01971; EC 6.5.1.1]
